Pathway: Thiamine metabolism - Acinetobacter lwoffii
KEGG pathway alw00730
Organism: Acinetobacter lwoffii (Prokaryotes > Bacteria > other Gammaproteobacteria > Acinetobacter)
Genes are placed on KEGG's reference pathway by orthology. The organism may not use every step.
Class: Metabolism > Metabolism of cofactors and vitamins

[Thiamine salvage pathway, HMP/HET => TMP (module M00899, complete in this genome)]
1) 5-(2-Hydroxyethyl)-4-methylthiazole => 4-Methyl-5-(2-phosphooxyethyl)thiazole. ATP + 5-(2-Hydroxyethyl)-4-methylthiazole <=> ADP + 4-Methyl-5-(2-phosphooxyethyl)thiazole (R04448, EC 2.7.1.50). Catalysed by hydroxyethylthiazole kinase: thiM (FOB21_03005).
2) New starting compound: 4-Amino-5-hydroxymethyl-2-methylpyrimidine => 4-Amino-2-methyl-5-(phosphooxymethyl)pyrimidine. ATP + 4-Amino-5-hydroxymethyl-2-methylpyrimidine <=> ADP + 4-Amino-2-methyl-5-(phosphooxymethyl)pyrimidine (R03471, EC 2.7.1.49). Catalysed by hydroxymethylpyrimidine/phosphomethylpyrimidine kinase: FOB21_06380.
3) 4-Amino-2-methyl-5-(phosphooxymethyl)pyrimidine => 4-Amino-5-hydroxymethyl-2-methylpyrimidine diphosphate. ATP + 4-Amino-2-methyl-5-(phosphooxymethyl)pyrimidine <=> ADP + 4-Amino-5-hydroxymethyl-2-methylpyrimidine diphosphate (R04509, EC 2.7.4.7). Catalysed by hydroxymethylpyrimidine/phosphomethylpyrimidine kinase: FOB21_06380.
4) 4-Amino-5-hydroxymethyl-2-methylpyrimidine diphosphate + 4-Methyl-5-(2-phosphooxyethyl)thiazole => Thiamin monophosphate. 4-Amino-5-hydroxymethyl-2-methylpyrimidine diphosphate + 4-Methyl-5-(2-phosphooxyethyl)thiazole <=> Diphosphate + Thiamin monophosphate (R03223, EC 2.5.1.3). Catalysed by thiamine-phosphate pyrophosphorylase: FOB21_16130.

[Thiamine biosynthesis, prokaryotes, AIR (+ DXP/glycine) => TMP/TPP (module M00895, partly present)]
1) Sulfur-carrier protein => Adenylyl-[sulfur-carrier protein]. Reaction R07459. No gene is listed for this step.
2) Adenylyl-[sulfur-carrier protein] => Thiocarboxy-[sulfur-carrier protein]. Reaction R07461. No gene is listed for this step.
3) New starting compound: Glycine => Iminoglycine. Glycine + Oxygen <=> Iminoglycine + Hydrogen peroxide (R07463, EC 1.4.3.19). Catalysed by glycine oxidase: thiO (FOB21_13495).
4) 1-Deoxy-D-xylulose 5-phosphate + Iminoglycine + Thiocarboxy-[sulfur-carrier protein] => 2-[(2R,5Z)-2-Carboxy-4-methylthiazol-5(2H)-ylidene]ethyl phosphate. 1-Deoxy-D-xylulose 5-phosphate + Iminoglycine + Thiocarboxy-[sulfur-carrier protein] <=> 2-[(2R,5Z)-2-Carboxy-4-methylthiazol-5(2H)-ylidene]ethyl phosphate + Sulfur-carrier protein + 2 H2O (R10247, EC 2.8.1.10). Catalysed by thiazole synthase: FOB21_15855.
5) 2-[(2R,5Z)-2-Carboxy-4-methylthiazol-5(2H)-ylidene]ethyl phosphate => 2-(2-Carboxy-4-methylthiazol-5-yl)ethyl phosphate. Reaction R09977. No gene is listed for this step.
6) New starting compound: Aminoimidazole ribotide => 4-Amino-2-methyl-5-(phosphooxymethyl)pyrimidine. Aminoimidazole ribotide + S-Adenosyl-L-methionine <=> 4-Amino-2-methyl-5-(phosphooxymethyl)pyrimidine + 5'-Deoxyadenosine + L-Methionine + Formate + CO (R03472, EC 4.1.99.17). Catalysed by phosphomethylpyrimidine synthase: thiC (FOB21_08370).
7) 4-Amino-2-methyl-5-(phosphooxymethyl)pyrimidine => 4-Amino-5-hydroxymethyl-2-methylpyrimidine diphosphate. Reaction R04509 (FOB21_06380), as in step 3 of module M00899.
8) 4-Amino-5-hydroxymethyl-2-methylpyrimidine diphosphate + 2-(2-Carboxy-4-methylthiazol-5-yl)ethyl phosphate => Thiamin monophosphate. 4-Amino-5-hydroxymethyl-2-methylpyrimidine diphosphate + 2-(2-Carboxy-4-methylthiazol-5-yl)ethyl phosphate <=> Thiamin monophosphate + Diphosphate + CO2 (R10712, EC 2.5.1.3). Catalysed by thiamine-phosphate pyrophosphorylase: FOB21_16130.
9) Thiamin monophosphate => Thiamin diphosphate. ATP + Thiamin monophosphate <=> ADP + Thiamin diphosphate (R00617, EC 2.7.4.16). Catalysed by thiamine-monophosphate kinase: thiL (FOB21_09380).

[Further reactions]
- Thiamin monophosphate => Thiamine. Thiamin monophosphate + H2O <=> Thiamine + Orthophosphate (R02135, EC 3.1.3.100). Catalysed by ribosome biogenesis GTPase / thiamine phosphate phosphatase: rsgA (FOB21_12270).
- Thiamin diphosphate => Thiamin monophosphate. Thiamin diphosphate + H2O <=> Thiamin monophosphate + Orthophosphate (R00615, EC 3.6.1.-). Catalysed by ribosome biogenesis GTPase / thiamine phosphate phosphatase: rsgA.
- Thiamin diphosphate => Thiamin triphosphate. Thiamin diphosphate + ADP <=> Thiamin triphosphate + AMP (R11319, EC 2.7.4.3). Catalysed by adenylate kinase: FOB21_14645.
- Thiamine => 4-Amino-5-hydroxymethyl-2-methylpyrimidine + 5-(2-Hydroxyethyl)-4-methylthiazole. Thiamine + H2O <=> 4-Amino-5-hydroxymethyl-2-methylpyrimidine + 5-(2-Hydroxyethyl)-4-methylthiazole + H+ (R02133, EC 3.5.99.2). Catalysed by thiaminase (transcriptional activator TenA): tenA (FOB21_10825).
- 4-Amino-5-aminomethyl-2-methylpyrimidine => 4-Amino-5-hydroxymethyl-2-methylpyrimidine. 4-Amino-5-aminomethyl-2-methylpyrimidine + H2O <=> 4-Amino-5-hydroxymethyl-2-methylpyrimidine + Ammonia (R09993, EC 3.5.99.2). Catalysed by thiaminase (transcriptional activator TenA): tenA.
- D-Glyceraldehyde 3-phosphate + Pyruvate => 1-Deoxy-D-xylulose 5-phosphate. Pyruvate + D-Glyceraldehyde 3-phosphate <=> 1-Deoxy-D-xylulose 5-phosphate + CO2 (R05636, EC 2.2.1.7). Catalysed by 1-deoxy-D-xylulose-5-phosphate synthase: FOB21_07680.
- [Enzyme]-cysteine + L-Cysteine => [Enzyme]-S-sulfanylcysteine. [Enzyme]-cysteine + L-Cysteine <=> [Enzyme]-S-sulfanylcysteine + L-Alanine (R07460, EC 2.8.1.7). Catalysed by cysteine desulfurase: FOB21_16855.

[Modules complete in this genome]
- Thiamine salvage pathway, HMP/HET => TMP (M00899)
